Trehalose biosynthesis in Corynebacterium urealyticum DSM 7109

Class: Glycan biosynthesis. Proteins placed by automatic annotation (unreviewed entries).

Member: trehalose-phosphatase (EC 3.1.3.12). Genes: cu1660 (B1VIN6)
  alpha,alpha-trehalose 6-phosphate + H2O = alpha,alpha-trehalose + phosphate [RHEA:23420]
